One subsystem of EMBL GEMs Salegentibacter salegens ACAM 48, a genome-scale metabolic model of Salegentibacter salegens ACAM 48: 4 reactions and 3 genes.
The model file names no subsystems; reactions are grouped by the subsystem or pathway that their identifiers have in BiGG, VMH, KEGG or MetaCyc, so a group may be only a fragment of its pathway.

1. L-alanine dehydrogenase, EC 1.4.1.1
   L-Alanine + H2O + NAD+ -> H+ + NADH + Ammonium + Pyruvate  (cytosol)
   Genes: WP_079734992.1

2. PUTA3, EC 1.2.1.88
   L-Glutamate 5-semialdehyde + H2O + NAD+ -> L-Glutamate + 2 H+ + NADH  (cytosol)
   Genes: WP_079735098.1

3. Ornithine transacetylase, EC 2.3.1.35
   N2-Acetyl-L-ornithine + L-Glutamate <-> N-Acetyl-L-glutamate + Ornithine  (cytosol)
   Genes: WP_079736109.1

4. Phosphoserine:homoserine phosphotransferase
   L-Homoserine + O-Phospho-L-serine -> O-Phospho-L-homoserine + L-Serine  (cytosol)

Subsystem: Amino Acid Metabolism